# Amino sugar and nucleotide sugar metabolism - Actinobacillus delphinicola
KEGG pathway adp00520
Organism: Actinobacillus delphinicola (Prokaryotes > Bacteria > other Gammaproteobacteria > Actinobacillus)
Genes are placed on KEGG's reference pathway by orthology. The organism may not use every step.
Class: Metabolism > Carbohydrate metabolism

[UDP-MurNAc biosynthesis, Fru-6P => UDP-MurNAc (module M00995, complete in this genome)]
Step 1: D-Fructose 6-phosphate => D-Glucosamine 6-phosphate. L-Glutamine + D-Fructose 6-phosphate <=> L-Glutamate + D-Glucosamine 6-phosphate (R00768, EC 2.6.1.16). Catalysed by glutamine---fructose-6-phosphate transaminase (isomerizing): glmS (NCTC12871_00101).
Step 2: D-Glucosamine 6-phosphate <=> alpha-D-Glucosamine 1-phosphate. alpha-D-Glucosamine 1-phosphate <=> D-Glucosamine 6-phosphate (R02060, EC 5.4.2.10). Catalysed by phosphoglucosamine mutase: glmM (NCTC12871_01689).
Step 3: alpha-D-Glucosamine 1-phosphate => N-Acetyl-alpha-D-glucosamine 1-phosphate. Acetyl-CoA + alpha-D-Glucosamine 1-phosphate <=> CoA + N-Acetyl-alpha-D-glucosamine 1-phosphate (R05332, EC 2.3.1.157). Catalysed by bifunctional UDP-N-acetylglucosamine pyrophosphorylase / glucosamine-1-phosphate N-acetyltransferase: glmU (NCTC12871_00809).
Step 4: N-Acetyl-alpha-D-glucosamine 1-phosphate => UDP-N-acetyl-alpha-D-glucosamine. UTP + N-Acetyl-alpha-D-glucosamine 1-phosphate <=> Diphosphate + UDP-N-acetyl-alpha-D-glucosamine (R00416, EC 2.7.7.23). Catalysed by bifunctional UDP-N-acetylglucosamine pyrophosphorylase / glucosamine-1-phosphate N-acetyltransferase: glmU.
Step 5: UDP-N-acetyl-alpha-D-glucosamine => UDP-N-acetyl-3-(1-carboxyvinyl)-D-glucosamine. Phosphoenolpyruvate + UDP-N-acetyl-alpha-D-glucosamine <=> UDP-N-acetyl-3-(1-carboxyvinyl)-D-glucosamine + Orthophosphate (R00660, EC 2.5.1.7). Catalysed by UDP-N-acetylglucosamine 1-carboxyvinyltransferase: murA (NCTC12871_01314).
Step 6: UDP-N-acetyl-3-(1-carboxyvinyl)-D-glucosamine => UDP-N-acetylmuramate. UDP-N-acetylmuramate + NAD+ <=> UDP-N-acetyl-3-(1-carboxyvinyl)-D-glucosamine + NADH + H+ (R03191, EC 1.3.1.98). Catalysed by UDP-N-acetylmuramate dehydrogenase: murB (NCTC12871_01126). Alternatively: UDP-N-acetylmuramate + NADP+ <=> UDP-N-acetyl-3-(1-carboxyvinyl)-D-glucosamine + NADPH + H+ (R03192, EC 1.3.1.98). Catalysed by UDP-N-acetylmuramate dehydrogenase: murB.

[GDP-Man biosynthesis, Fru-6P => GDP-Man (module M01000, partly present)]
Step 1: D-Fructose 6-phosphate <=> D-Mannose 6-phosphate. D-Mannose 6-phosphate <=> D-Fructose 6-phosphate (R00772, EC 5.3.1.8). Catalysed by mannose-6-phosphate isomerase: manA (NCTC12871_01381).
Step 2: D-Mannose 6-phosphate <=> D-Mannose 1-phosphate (R01818, EC 5.4.2.8). Catalysed by phosphomannomutase: yhxB (NCTC12871_00134).
Step 3: D-Mannose 1-phosphate <=> GDP-mannose. Reaction R00885. No gene is listed for this step.

[Further reactions]
- 1,6-Anhydro-N-acetyl-beta-muramate => N-Acetylmuramic acid 6-phosphate. ATP + 1,6-Anhydro-N-acetyl-beta-muramate + H2O <=> ADP + N-Acetylmuramic acid 6-phosphate (R12755, EC 2.7.1.170). Catalysed by anhydro-N-acetylmuramic acid kinase: anmK (NCTC12871_00808).
- D-Glucose 1-phosphate <=> UDP-glucose. UTP + D-Glucose 1-phosphate <=> Diphosphate + UDP-glucose (R00289, EC 2.7.7.9). Catalysed by UTP--glucose-1-phosphate uridylyltransferase: galU (NCTC12871_00537).
- N-Acetyl-D-glucosamine => N-Acetyl-D-glucosamine 6-phosphate. ATP + N-Acetyl-D-glucosamine <=> ADP + N-Acetyl-D-glucosamine 6-phosphate (R01201, EC 2.7.1.59). Catalysed by N-acetylglucosamine kinase: nagK (NCTC12871_01403).
- UDP-glucose <=> UDP-alpha-D-galactose (R00291, EC 5.1.3.2). Catalysed by UDP-glucose 4-epimerase: galE (NCTC12871_01623).
- D-Glucosamine 6-phosphate => D-Fructose 6-phosphate. D-Glucosamine 6-phosphate + H2O <=> D-Fructose 6-phosphate + Ammonia (R00765, EC 3.5.99.6). Catalysed by glucosamine-6-phosphate deaminase: nagB (NCTC12871_01301).
- N-Acetyl-D-mannosamine 6-phosphate <=> N-Acetyl-D-glucosamine 6-phosphate. N-Acetyl-D-glucosamine 6-phosphate <=> N-Acetyl-D-mannosamine 6-phosphate (R02087, EC 5.1.3.9). Catalysed by N-acylglucosamine-6-phosphate 2-epimerase: nanE (NCTC12871_00495).
- N-Acetyl-D-glucosamine 6-phosphate => D-Glucosamine 6-phosphate. N-Acetyl-D-glucosamine 6-phosphate + H2O <=> D-Glucosamine 6-phosphate + Acetate (R02059, EC 3.5.1.25). Catalysed by N-acetylglucosamine-6-phosphate deacetylase: nagA (NCTC12871_01302).
- N-Acetyl-D-glucosamine => N-Acetyl-D-glucosamine 6-phosphate. Protein N(pi)-phospho-L-histidine + N-Acetyl-D-glucosamine <=> Protein histidine + N-Acetyl-D-glucosamine 6-phosphate (R05199, EC 2.7.1.193). Catalysed by sugar PTS system EIIA component: crr (NCTC12871_00332).
- Chitobiose => N-Acetyl-D-glucosamine. Chitobiose + H2O <=> 2 N-Acetyl-D-glucosamine (R00022, EC 3.2.1.52). Catalysed by beta-N-acetylhexosaminidase: nagZ (NCTC12871_01331).
- N-Acetylmuramic acid 6-phosphate <=> N-Acetyl-D-glucosamine 6-phosphate. (R)-Lactate + N-Acetyl-D-glucosamine 6-phosphate <=> N-Acetylmuramic acid 6-phosphate + H2O (R08555, EC 4.2.1.126). Catalysed by N-acetylmuramic acid 6-phosphate etherase: murQ (NCTC12871_00807).
- N-Acetylmuramate => N-Acetylmuramic acid 6-phosphate. N-Acetylmuramate + Protein N(pi)-phospho-L-histidine <=> N-Acetylmuramic acid 6-phosphate + Protein histidine (R08559, EC 2.7.1.192). Catalysed by sugar PTS system EIIA component: crr.
- alpha-D-Glucose 6-phosphate <=> beta-D-Fructose 6-phosphate (R02740, EC 5.3.1.9). Catalysed by glucose-6-phosphate isomerase: pgi (NCTC12871_00135).
- alpha-D-Glucose 6-phosphate <=> D-Fructose 6-phosphate (R13199, EC 5.3.1.9). Catalysed by glucose-6-phosphate isomerase: pgi.
- D-Mannose => D-Mannose 6-phosphate. Protein N(pi)-phospho-L-histidine + D-Mannose <=> Protein histidine + D-Mannose 6-phosphate (R02630, EC 2.7.1.191). Catalysed by mannose PTS system EIIAB component: manX (NCTC12871_01377); mannose PTS system EIIC component: manY (NCTC12871_01378); mannose PTS system EIID component: manZ (NCTC12871_01379).
- D-Glucose => alpha-D-Glucose 6-phosphate. Protein N(pi)-phospho-L-histidine + D-Glucose <=> Protein histidine + alpha-D-Glucose 6-phosphate (R02738, EC 2.7.1.199). Catalysed by sugar PTS system EIIA component: crr.

[Compounds on the reference map, across all species]
UDP-glucose; D-Glucose; UDP-N-acetyl-alpha-D-glucosamine; UDP-alpha-D-galactose; D-Fructose 6-phosphate; D-Fructose; GDP-mannose; D-Glucose 1-phosphate; CMP-N-acetylneuraminate; N-Acetyl-D-glucosamine; D-Mannose; UDP-glucuronate; D-Xylose; UDP-D-xylose; D-Glucuronate; UDP-N-acetyl-D-galactosamine; D-Arabinose; L-Arabinose; alpha-D-Glucose; N-Acetylneuraminate; D-Mannose 6-phosphate; GDP-L-fucose; D-Glucosamine; D-Galacturonate; D-Glucosamine 6-phosphate; N-Acetyl-D-glucosamine 6-phosphate; GDP-glucose; alpha-D-Galactose 1-phosphate; Chitin; ADP-glucose; CDP-glucose; UDP-D-galacturonate; D-Mannose 1-phosphate; N-Acetyl-D-mannosamine; alpha-D-Glucose 6-phosphate; Pectin; Chitosan; UDP-L-arabinose; GDP-D-mannuronate; alpha-D-Galactose; Ferricytochrome b5; Ferrocytochrome b5; L-Fucose; UDP-N-acetylmuramate; N-Acetyl-D-galactosamine; UDP-N-acetyl-D-mannosamine; CDP-4-dehydro-6-deoxy-D-glucose; GDP-4-dehydro-6-deoxy-D-mannose; UDP-apiose; Chitobiose; CDP-abequose; UDP-L-rhamnose; GDP-L-galactose; 1,4-beta-D-Xylan; Arabinan; N-Acetylmuramate; GDP-6-deoxy-D-talose; L-Fucose 1-phosphate; GDP-6-deoxy-D-mannose; N-Glycoloyl-neuraminate; CDP-3,6-dideoxy-D-glucose; CDP-3,6-dideoxy-D-mannose; CMP-N-glycoloylneuraminate; UDP-alpha-D-galactofuranose; beta-L-Arabinose 1-phosphate; 1-Phospho-alpha-D-galacturonate; UDP-4-dehydro-6-deoxy-D-glucose; N-Acetyl-D-mannosamine 6-phosphate; CDP-4-dehydro-3,6-dideoxy-D-glucose; N-Acetyl-alpha-D-glucosamine 1-phosphate; UDP-N-acetyl-2-amino-2-deoxy-D-glucuronate; UDP-2-acetamido-4-dehydro-2,6-dideoxyglucose; UDP-2-acetamido-4-amino-2,4,6-trideoxy-alpha-D-glucose; UDP-N-acetyl-3-(1-carboxyvinyl)-D-glucosamine; D-Glucuronate 1-phosphate; D-Glucosaminide; alpha-D-Glucosamine 1-phosphate; UDP-N-acetyl-D-mannosaminouronate; N-Acetylneuraminate 9-phosphate; D-Galactosamine 6-phosphate; UDP-6-sulfoquinovose; UDP-N-acetyl-D-galactosaminuronic acid; GDP-L-gulose; UDP-L-Ara4N; UDP-L-Ara4FN; UDP-L-Ara4O; Undecaprenyl phosphate alpha-L-Ara4FN; Undecaprenyl phosphate alpha-L-Ara4N; alpha-D-Arabinopyranose 1-phosphate; N-Acetylmuramic acid 6-phosphate; GDP-D-arabinopyranose; CDP-4-dehydro-3,6-dideoxy-D-glucose epimer; CDP-ascarylose; UDP-4-keto-rhamnose; N-Acetyl-alpha-D-galactosamine 1-phosphate; UDP-L-arabinofuranose; UDP-2,3-diacetamido-2,3-dideoxy-alpha-D-glucuronate; UDP-2,3-diacetamido-2,3-dideoxy-alpha-D-mannuronate; 1,6-Anhydro-N-acetyl-beta-muramate; UDP-2-acetamido-2,6-dideoxy-beta-L-arabino-hexos-4-ulose; UDP-4-amino-4,6-dideoxy-N-acetyl-beta-L-altrosamine; UDP-2,4-bis(acetamido)-2,4,6-trideoxy-beta-L-altropyranose; 2,4-Bis(acetamido)-2,4,6-trideoxy-beta-L-altropyranose; Pseudaminic acid; CMP-pseudaminic acid; UDP-N,N'-diacetylbacillosamine; UDP-2-acetamido-3-amino-2,3-dideoxy-alpha-D-glucuronate; UDP-2-acetamido-2-deoxy-alpha-D-ribo-hex-3-uluronate; N,N'-Diacetyllegionaminate; CMP-N,N'-diacetyllegionaminate; 2,4-Diacetamido-2,4,6-trideoxy-D-mannopyranose; GDP-4-amino-4,6-dideoxy-alpha-D-mannose; GDP-4-acetamido-4,6-dideoxy-alpha-D-mannose; 3-Deoxy-D-glycero-D-galacto-non-2-ulopyranosonate; N-Acetylmuramic acid alpha-1-phosphate; 3-Deoxy-D-glycero-D-galacto-non-2-ulopyranosonate 9-phosphate; CMP-3-deoxy-D-glycero-D-galacto-non-2-ulopyranosonate; alpha-D-Galactosamine 1-phosphate

[Modules complete in this genome]
- UDP-GlcNAc biosynthesis, prokaryotes, Fru-6P => UDP-GlcNAc (M00909)
- UDP-MurNAc biosynthesis, Fru-6P => UDP-MurNAc (M00995)

[Related pathways]
- Glycolysis / Gluconeogenesis; Pentose and glucuronate interconversions; Fructose and mannose metabolism; Galactose metabolism; Starch and sucrose metabolism; Lipopolysaccharide biosynthesis; Peptidoglycan biosynthesis
